Organism: Paludicola MB14-C6, genome GCF_030908625.1 (Clostridia); 3 of 4 orthologous groups of one pathway present.

- SerA, Phosphoglycerate dehydrogenase (COG0111; EC 1.1.1.95): RBG61_RS07270 (WP_307942252.1, 385 aa)
- SerC, Phosphoserine aminotransferase (COG1932; EC 2.6.1.52): RBG61_RS07275 (WP_307942254.1, 359 aa)
- GlyA, Glycine/serine hydroxymethyltransferase (COG0112; EC 2.1.2.1): RBG61_RS08675 (WP_307942688.1, 417 aa)
Not found in this genome: SerB (COG0560)

Pathway or system: Serine biosynthesis.
